Organism: Novosphingobium aromaticivorans DSM 12444. Proteins placed by automatic annotation (unreviewed entries).

Sub-pathway: glutaryl-CoA from L-lysine
Step 6 of 6: dihydrolipoyllysine-residue succinyltransferase (EC 2.3.1.61). Genes: Saro_1179 (Q2G949)
  N(6)-[(R)-dihydrolipoyl]-L-lysyl-[protein] + succinyl-CoA = N(6)-[(R)-S(8)-succinyldihydrolipoyl]-L-lysyl-[protein] + CoA [RHEA:15213]

Pathway: L-lysine degradation via saccharopine pathway (amino-acid degradation) in Novosphingobium aromaticivorans DSM 12444.
